Organism: Mus musculus (translated from human by orthology)
Modification: cleavage

Substrates and sites (the sources may list a subunit or partner of the modifying enzyme):
- Gtf2a1: Asp276 [HPRD; PMID 16537915]
- Kmt2a: Asp2666 [HPRD; PMID 12393701, 12482972, 14636557]; Asp2718 [HPRD; PMID 12393701, 12482972, 14636557]

Enzyme: Tasp1
Protein name: Threonine aspartase 1